Gentiodelphin biosynthesis

Organism: Echinochloa crus-galli
Source: Plant Reactome R-ECG-1119550; GO: anthocyanin-containing compound biosynthetic process (GO:0009718)

Inferred computationally, by protein orthology, from the curated rice pathway; names of forms and residue numbers follow that pathway's proteins.

Parent pathway: Secondary metabolism

Steps (the source gives no order):

Step 1: delphinidin 3,5,3'-triglucoside+caffeoyl-CoA->delphinidin 3-O-glucosyl-5-O-caffeoylglucoside-3'-O-glucoside+coenzyme A
Reaction: delphinidin 3,5,3'-triglucoside + caffeoyl-CoA -> delphinidin 3-O-glucosyl-5-O-caffeoylglucoside-3'-O-glucoside + CoA-SH
Compartment: cytosol
Catalysed by: scaffold120.395, acyltransferase activity, transferring groups other than amino-acyl groups (EC 2.3.1)
Where:
  delphinidin 3,5,3'-triglucoside = delphinidin 3,3',5-tri-O-glucoside
  CoA-SH = coenzyme A(4-)

Step 2: delphinidin-3,5-diglucoside+caffeoyl-CoA->delphinidin 3-O-glucosyl-5-O-caffeoylglucoside+coenzyme A
Reaction: delphinidin-3,5-diglucoside + caffeoyl-CoA -> delphinidin 3-O-glucosyl-5-O-caffeoylglucoside + CoA-SH
Compartment: cytosol
Catalysed by: scaffold120.395, anthocyanin 5-(6'''-hydroxycinnamoyltransferase) activity (EC 2.3.1.153)

Members (1): scaffold120.395